# alpha-Linolenic acid metabolism - Citrobacter rodentium
KEGG pathway cro00592
Organism: Citrobacter rodentium (Prokaryotes > Bacteria > Enterobacteria > Citrobacter)
Genes are placed on KEGG's reference pathway by orthology. The organism may not use every step.
Class: Metabolism > Lipid metabolism

Reactions:
3-Oxo-OPC8-CoA => OPC6-CoA. OPC6-CoA + Acetyl-CoA <=> CoA + 3-Oxo-OPC8-CoA (R07891, EC 2.3.1.16). Catalysed by acetyl-CoA acyltransferase: fadI (ROD_27461), fadA (ROD_39101).
3-Oxo-OPC6-CoA => OPC4-CoA. OPC4-CoA + Acetyl-CoA <=> CoA + 3-Oxo-OPC6-CoA (R07895, EC 2.3.1.16). Catalysed by acetyl-CoA acyltransferase: fadI, fadA.
3-Oxo-OPC4-CoA => (+)-7-Isojasmonic acid CoA. (+)-7-Isojasmonic acid CoA + Acetyl-CoA <=> CoA + 3-Oxo-OPC4-CoA (R07899, EC 2.3.1.16). Catalysed by acetyl-CoA acyltransferase: fadI, fadA.
Phosphatidylcholine => (9Z,12Z,15Z)-Octadecatrienoic acid. Phosphatidylcholine + H2O <=> 1-Acyl-sn-glycero-3-phosphocholine + (9Z,12Z,15Z)-Octadecatrienoic acid (R07859, EC 3.1.1.4). Catalysed by phospholipase A1/A2: pldA (ROD_39331).
Phosphatidylcholine => (9Z,12Z,15Z)-Octadecatrienoic acid. Phosphatidylcholine + H2O <=> 2-Acyl-sn-glycero-3-phosphocholine + (9Z,12Z,15Z)-Octadecatrienoic acid (R07860, EC 3.1.1.32). Catalysed by phospholipase A1/A2: pldA.
